7,8-dihydroneopterin triphosphate biosynthesis in Terrapene triunguis

Class: Cofactor biosynthesis. Proteins placed by automatic annotation (unreviewed entries).

Sub-pathway: 7,8-dihydroneopterin triphosphate from GTP
Step 1 of 1: GTP cyclohydrolase I (EC 3.5.4.16). Genes: LOC112114137 (A0A674ICU3), GCH1 (A0A674K341)
  GTP + H2O = 7,8-dihydroneopterin 3'-triphosphate + formate + H(+) [RHEA:17473]
